Multi-process regulation > circadian clock system > morning element regulation > repression factor (TZP)
Gossypium hirsutum, MapMan bin assignment (PLAZA 5.0)

Identifier: 27.1.5.4
Parent bin: Multi-process regulation > circadian clock system > morning element regulation

Genes assigned to this bin (2):
- Gohir.A09G223300
- Gohir.D09G225300
